glucosinolate biosynthesis from tetrahomomethionine

Organism: Zea mays CML228
Source: MaizeGDB_E2P2_CML228 E2P2 pathway table (computationally predicted pathway/genome database)

Reactions in order:
1. L-tetrahomomethionine + 2 dioxygen + 2 reduced [NADPH-hemoprotein reductase] => 3 H2O + CO2 + 2 oxidized [NADPH-hemoprotein reductase] + (E)-7-(methylthio)heptanaldoxime (EC 1.14.14; RXNQT-4311)
   no enzyme is linked to this step in the database
2. (E)-7-(methylthio)heptanaldoxime + dioxygen + a reduced [NADPH-hemoprotein reductase] => 1-aci-nitro-7-(methylsulfanyl)heptane + H2O + an oxidized [NADPH-hemoprotein reductase] (RXN-11417)
   no enzyme is linked to this step in the database
3. 1-aci-nitro-7-(methylsulfanyl)heptane + glutathione => (E)-1-(glutathion-S-yl)-N-hydroxy-ω-(methylsulfanyl)heptan-1-imine + H2O (RXN-11425; spontaneous)
4. (E)-1-(glutathion-S-yl)-N-hydroxy-ω-(methylsulfanyl)heptan-1-imine + H2O => (E)-1-(L-cysteinylglycin-S-yl)-N-hydroxy-ω-(methylsulfanyl)heptan-1-imine + L-glutamate (EC 3.4.19.16; RXN-11433)
   enzyme: glucosinolate gamma-glutamyl hydrolase, encoded by Zm00022ab053910, Zm00022ab100570, Zm00022ab189480, Zm00022ab209280, Zm00022ab219790
5. (E)-1-(L-cysteinylglycin-S-yl)-N-hydroxy-ω-(methylsulfanyl)heptan-1-imine + H2O => 7-(methylthio)heptyl-thiohydroximate + L-seryl-glycine (EC 4.4.1; RXN-11441)
   no enzyme is linked to this step in the database
6. UDP-α-D-glucose + 7-(methylthio)heptyl-thiohydroximate => H+ + 6-(methylthio)hexyldesulfoglucosinolate + UDP (EC 2.4.1.195; RXNQT-4326)
   no enzyme is linked to this step in the database
7. 6-(methylthio)hexyldesulfoglucosinolate + 3'-phosphoadenylyl-sulfate => adenosine 3',5'-bisphosphate + H+ + 6-(methylthio)hexyl-glucosinolate (EC 2.8.2; RXNQT-4331)
   enzyme: enzyme, encoded by Zm00022ab053630
8. 6-(methylthio)hexyl-glucosinolate + dioxygen + NADPH + H+ => 6-methylsulfinylhexyl-glucosinolate + H2O + NADP+ (EC 1.14.13.237; RXNQT-4336)
   enzyme: aliphatic glucosinolate S-oxygenase, encoded by Zm00022ab000620, Zm00022ab022820

Genes (8): Zm00022ab053910, Zm00022ab100570, Zm00022ab189480, Zm00022ab209280, Zm00022ab219790, Zm00022ab053630, Zm00022ab000620, Zm00022ab022820

Identifier: PWYQT-4473
Pathway class: Glucosinolate Biosynthesis
Linked pathways: 8-(methylsulfanyl)-2-oxooctanoate -> aliphatic glucosinolate biosynthesis, side chain elongation cycle
Evidence in the reference record: experimental
References: PMID 19483696, 20303821, 18799661

Summary (from the reference record of this pathway):
Glucosinolates are nitrogen and sulfur containing secondary metabolites found mainly in the order Capparales, which includes crop plants such as oilseed rape, and the model plant Arabidopsis of the Brassicaceae family. Glucosinolates play an important role in plant defense. They also give the typical sharp taste and odor to many members of the Brassicaceae family such as mustard. Glucosinolates are derived from amino acids including methionine, phenylalanine and tyrosine, or tryptophan and are grouped into aliphatic, aromatic, and indolic glucosinolates, respectively. Most of our knowledge on glucosinolate metabolism came from studies in Arabidopsis. Arabidopsis accumulates over 30 different glucosinolates, of which the majority are aliphatic glucosinolates derived from chain elongated methionine (range from homomethionine to hexahomomethionine) (compare aliphatic glucosinolate biosynthesis, side chain elongation cycle). The profile of these glucosinolates varies a lot among Arabidopsis ecotypes, a result of allelic variation of the genes involved in glucosinolate biosynthesis. The conversion of aldoxime to thiohydroximate in glucosinolate biosynthesis involves the incorporation of reduced sulfur. Cysteine was previously suggested to be the sulfur-donor. Recent evidence indicates, however, glutathione is more likely to be the sulfur-donating molecule [PMID 19483696].
